PlantSEED subsystem: Unsaturated Fatty Acid biosynthesis

Organism: Gossypium raimondii. PlantSEED functional roles with their genes and reactions; genes were assigned by protein similarity to curated Arabidopsis enzymes.

3-hydroxyacyl-[acyl-carrier-protein] dehydratase, FabZ form (EC 4.2.1.59)
  genes: Gorai.011G112700.1, Gorai.003G044400.1
  R-3-hydroxy-cis-vaccenoyl-ACPs <=> H2O + a cis-vaccen-2-enoyl-[acp]
  (R)-3-Hydroxydecanoyl-[acyl-carrier protein] <=> H2O + Trans-D2-decenoyl-ACPs
  R-3-Hydroxypalmitoyl-ACPs <=> H2O + H+ + (2E)-Hexadecenoyl-[acp]
  D-3-Hydroxydodecanoyl-[acp] <=> H2O + (2E)-Dodecenoyl-[acp]
  3-Hydroxy-octanoyl-ACPs <=> H2O + (2E)-Octenoyl-[acp]
  D-3-Hydroxyhexanoyl-[acp] <=> H2O + (2E)-Hexenoyl-[acp]
  Beta-3-hydroxybutyryl-ACPs <=> H2O + Crotonyl-ACPs
  HMA <=> H2O + (2E)-Tetradecenoyl-[acp]
  R-3-hydroxystearoyl-ACPs <=> H2O + (2E)-Octadecenoyl-[acp]
3-oxoacyl-[acyl-carrier protein] reductase (EC 1.1.1.100)
  genes: Gorai.008G164200.1, Gorai.005G171600.1, Gorai.009G333600.1
  NADP + (R)-3-Hydroxydecanoyl-[acyl-carrier protein] <=> NADPH + H+ + 3-oxodecanoyl-acp
  NADP + R-3-hydroxy-cis-vaccenoyl-ACPs <=> NADPH + H+ + 3-oxo-cis-vaccenoyl-ACPs
  NADPH + H+ + Acetoacetyl-ACP <=> NADP + Beta-3-hydroxybutyryl-ACPs
  NADP + D-3-Hydroxydodecanoyl-[acp] <=> NADPH + 3-oxododecanoyl-acp
  NADP + R-3-hydroxystearoyl-ACPs <=> NADPH + H+ + 3-Oxostearoyl-[acp]
  NADP + D-3-Hydroxyhexanoyl-[acp] <=> NADPH + 3-Oxohexanoyl-[acp]
  NADP + 3-Hydroxy-octanoyl-ACPs <=> NADPH + H+ + 3-oxooctanoyl-acp
  NADP + HMA <=> NADPH + 3-oxotetradecanoyl-acp
  NADP + R-3-Hydroxypalmitoyl-ACPs <=> NADPH + H+ + 3-oxohexadecanoyl-acp
Oleoyl-[acyl carrier protein] thioesterase (EC 3.1.2.14)
  genes: Gorai.004G226800.1, Gorai.004G059000.1, Gorai.004G226700.1, Gorai.001G003300.1, Gorai.010G068500.1, Gorai.004G279300.1, Gorai.013G231200.1, Gorai.008G157700.1, Gorai.005G194200.1
  H2O + H+ + Oleoyl-ACPs <=> Oleate + ACP
  H2O + Cis-vaccenoyl-ACPs <=> H+ + ACP + (Z)-11-octadecenoic acid
3-oxoacyl-[acyl-carrier-protein] synthase, KASII (EC 2.3.1.179)
  genes: Gorai.010G091400.1, Gorai.013G222600.1, Gorai.004G285300.1, Gorai.006G138500.1, Gorai.009G236800.1, Gorai.006G090100.1
  2 H+ + Malonyl-CoA + Palmitoyl-ACP <=> CoA + CO2 + 3-Oxostearoyl-[acp]

Class: Fatty acids

MetaCyc pathways covered: palmitoleate biosynthesis II (plants and bacteria); cis-vaccenate biosynthesis